Pentose phosphate pathway in Sphingomonas changnyeongensis

Class: Carbohydrate degradation. Proteins placed by automatic annotation (unreviewed entries).

Sub-pathway: D-glyceraldehyde 3-phosphate and beta-D-fructose 6-phosphate from D-ribose 5-phosphate and D-xylulose 5-phosphate (non-oxidative stage)
Step 2 of 3: transaldolase (EC 2.2.1.2). Genes: fsa (GVO57_05070, A0A7Z2NV29)
  D-sedoheptulose 7-phosphate + D-glyceraldehyde 3-phosphate = D-erythrose 4-phosphate + beta-D-fructose 6-phosphate [RHEA:17053]
